Pectin degradation in Acidaminobacter hydrogenoformans DSM 2784

Class: Glycan metabolism. Proteins placed by automatic annotation (unreviewed entries).

Sub-pathway: 2-dehydro-3-deoxy-D-gluconate from pectin
Step 4 of 5: 5-dehydro-4-deoxy-D-glucuronate isomerase (EC 5.3.1.17). Genes: kduI (SAMN03080599_01827, A0A1G5S0Y3)
  5-dehydro-4-deoxy-D-glucuronate = 3-deoxy-D-glycero-2,5-hexodiulosonate [RHEA:23896]
